# Limonene and pinene degradation - Mycolicibacterium neoaurum NRRL B-3805
KEGG pathway myn00903
Organism: Mycolicibacterium neoaurum NRRL B-3805 (Prokaryotes > Bacteria > Actinomycetota > Mycolicibacterium)
The steps and any description are KEGG's general ones. This genome's genes are matched to them by orthology.
Class: Metabolism > Metabolism of terpenoids and polyketides

Reactions:
  Perillyl aldehyde => Perillic acid. Perillyl aldehyde + H2O + NAD+ <=> Perillic acid + NADH + H+ (R06366, EC 1.2.1.3). Catalysed by aldehyde dehydrogenase (NAD+): MyAD_01765, MyAD_02855, MyAD_04755, MyAD_13535, MyAD_15390, MyAD_16075, MyAD_23385.
  (R)-Limonene => Limonene-1,2-epoxide. (R)-Limonene + NADH + Oxygen + H+ <=> Limonene-1,2-epoxide + NAD+ + H2O (R06398, EC 1.14.13.107). Catalysed by limonene 1,2-monooxygenase: MyAD_24570.
  Limonene-1,2-epoxide => Limonene-1,2-diol. Limonene-1,2-epoxide + H2O <=> Limonene-1,2-diol (R05784, EC 3.3.2.8). Catalysed by limonene-1,2-epoxide hydrolase: MyAD_11585.
  (S)-Limonene => (4S)-Limonene-1,2-epoxide. (S)-Limonene + NADH + H+ + Oxygen <=> (4S)-Limonene-1,2-epoxide + NAD+ + H2O (R09385, EC 1.14.13.107). Catalysed by limonene 1,2-monooxygenase: MyAD_24570.
  (4S)-Limonene-1,2-epoxide => (1R,2R,4S)-Limonene-1,2-diol. (4S)-Limonene-1,2-epoxide + H2O <=> (1R,2R,4S)-Limonene-1,2-diol (R09387, EC 3.3.2.8). Catalysed by limonene-1,2-epoxide hydrolase: MyAD_11585.
  (S)-Limonene => (4S)-Limonene-1,2-epoxide. (S)-Limonene + NADPH + Oxygen + H+ <=> (4S)-Limonene-1,2-epoxide + NADP+ + H2O (R09389, EC 1.14.13.107). Catalysed by limonene 1,2-monooxygenase: MyAD_24570.
  (R)-Limonene => Limonene-1,2-epoxide. (R)-Limonene + NADPH + Oxygen + H+ <=> Limonene-1,2-epoxide + NADP+ + H2O (R09393, EC 1.14.13.107). Catalysed by limonene 1,2-monooxygenase: MyAD_24570.
